Tricarboxylic acid cycle in Grimontia celer

Class: Carbohydrate metabolism. Proteins placed by automatic annotation (unreviewed entries).

Sub-pathway: isocitrate from oxaloacetate
Step 1 of 2: citrate synthase (unknown stereospecificity) (EC 2.3.3.16); citrate (Si)-synthase (EC 2.3.3.1). Genes: gltA_2 (GCE9029_01786, A0A128EZL9)
  oxaloacetate + acetyl-CoA + H2O = citrate + CoA + H(+) [RHEA:16845]
Step 1 of 2: citrate synthase (unknown stereospecificity) (EC 2.3.3.16); citrate (Si)-synthase (EC 2.3.3.1); 2-methylcitrate synthase (EC 2.3.3.5). Genes: prpC (GCE9029_01331, A0A128EYH1)
  oxaloacetate + acetyl-CoA + H2O = citrate + CoA + H(+) [RHEA:16845]
  propanoyl-CoA + oxaloacetate + H2O = (2S,3S)-2-methylcitrate + CoA + H(+) [RHEA:23780]
Step 2 of 2: aconitate hydratase (EC 4.2.1.3); 2-methylisocitrate dehydratase (EC 4.2.1.99). Genes: acnB (GCE9029_03880, A0A128FBC2)
  citrate = D-threo-isocitrate [RHEA:10336]
  (2S,3R)-3-hydroxybutane-1,2,3-tricarboxylate = 2-methyl-cis-aconitate + H2O [RHEA:17941]

Sub-pathway: succinate from succinyl-CoA (ligase route)
Step 1 of 1: succinate--CoA ligase (ADP-forming) (EC 6.2.1.5); succinate--CoA ligase (GDP-forming) (EC 6.2.1.4). Genes: sucC (GCE9029_01779, A0A128EZK5), sucD (GCE9029_01778, A0A128F166)
  succinate + ATP + CoA = succinyl-CoA + ADP + phosphate [RHEA:17661]
  GTP + succinate + CoA = succinyl-CoA + GDP + phosphate [RHEA:22120]

Sub-pathway: fumarate from succinate (eukaryal route)
Step 1 of 1: succinate dehydrogenase (EC 1.3.5.1). Genes: sdhA (GCE9029_01783, A0A128F0R4)
  a quinone + succinate = fumarate + a quinol [RHEA:40523]

Sub-pathway: (S)-malate from fumarate
Step 1 of 1: fumarate hydratase (EC 4.2.1.2). Genes: fumC_1 (GCE9029_02643, A0A128F3X1), fumC_2 (GCE9029_03469, A0A128F902)
  (S)-malate = fumarate + H2O [RHEA:12460]

Not placed at a step:
Other members. Genes: gltA_1 (GCE9029_01232, A0A128EWV7), sdhD (GCE9029_01784, A0A128F0C2)
